Acylcarnitine 4-Methylpentacosanoylcarnitine (SMP0123818, PW125274)

Organism: Homo sapiens
Category: Metabolite Pathway / Metabolic

Summary:
4-Methylpentacosanoylcarnitine is an acylcarnitine. The general role of acylcarnitines is to transport acyl-groups, organic acids and fatty acids, from the cytoplasm into the mitochondria so that they can be broken down to produce energy. As part of this process, 4-methylpentacosanoic acid is first transported into the cell via the long-chain fatty acid transport protein 1 (FATP1). Once inside the cell it undergoes a reaction to form an acyl-CoA derivative called 4-methylpentacosanoyl-CoA. This reaction is facilitated by the long-chain fatty-acid CoA ligase 1 protein, which adds a CoA moiety to appropriate acyl groups. Many acyl-CoA groups will then further react with other zwitterionic compounds such as carnitine (to form acylcarnitines) and amino acids (to form acyl amides). The carnitine needed to form acylcarnitines inside the cell is transported into the cell by the organic cation/carnitine transporter 2. In forming an acylcarnitine derivative, 4-methylpentacosanoyl-CoA reacts with L-carnitine to form 4-methylpentacosanoylcarnitine. This reaction is catalyzed by carnitine O-palmitoyltransferase. This enzyme resides in the mitochondrial outer membrane. While this reaction takes place, the 4-methylpentacosanoylcarnitine is moved into the mitochondrial intermembrane space. Following the reaction, the newly synthesized acylcarnitine is transported into the mitochondrial matrix by a mitochondrial carnitine/acylcarnitine carrier protein found in the mitochondrial inner membrane. Once in the matrix, 4-methylpentacosanoylcarnitine can react with the carnitine O-palmitoyltransferase 2 enzyme found in the mitochondrial inner membrane to once again form 4-methylpentacosanoyl-CoA and L-carnitine. 4-Methylpentacosanoyl-CoA then enters into the mitochondrial beta-oxidation pathway to form aceytl-CoA. Acetyl-CoA can go on to enter the TCA cycle, or it can react with L-carnitine to form L-acetylcarnitine in a reaction catalyzed by Carnitine O-acetyltransferase. This reaction can occur in both directions, and L-acetylcarnitine and CoA can react to form acetyl-CoA and L-carnitine in certain circumstances. Finally, acetyl-CoA in the cytosol can be catalyzed by acetyl-CoA carboxylase 1 to form malonyl-CoA, which inhibits the action of carnitine O-palmitoyltransferase 1, thereby preventing 4-methylpentacosanoylcarnitine from forming and thereby preventing it from being transported into the mitochondria.

Proteins:
Carnitine O-palmitoyltransferase 1, liver isoform (CPT1A, P50416); Long-chain fatty acid transport protein 1 (SLC27A1, Q6PCB7); Mitochondrial carnitine/acylcarnitine carrier protein (SLC25A20, O43772); Long-chain-fatty-acid--CoA ligase 1 (ACSL1, P33121); Acetyl-CoA carboxylase 1 (ACACA, Q13085); Malonyl-CoA decarboxylase, mitochondrial (MLYCD, O95822); Carnitine O-palmitoyltransferase 2, mitochondrial (CPT2, P23786); Carnitine O-acetyltransferase (CRAT, P43155); Transporter

Genes in the diagram:
SLC22A5

Compounds and other labels in the diagram:
Acetyl-CoA; Adenosine monophosphate; Adenosine triphosphate; Biotin; Carbon dioxide; Coenzyme A; Fatty Acids; L-Acetylcarnitine; L-Carnitine; Magnesium; Malonyl-CoA; Manganese; Pyrophosphate

Reactions among these elements:
1. Malonyl-CoA => Acetyl-CoA + Carbon dioxide; catalyst: Malonyl-CoA decarboxylase, mitochondrial (MLYCD)
2. Acetyl-CoA + L-Carnitine <=> L-Acetylcarnitine + Coenzyme A; catalyst: Carnitine O-acetyltransferase (CRAT)
3. L-Acetylcarnitine + L-Carnitine => Acetyl-CoA + Coenzyme A; catalyst: Carnitine O-acetyltransferase (CRAT)
4. Acetyl-CoA => Malonyl-CoA; catalyst: Acetyl-CoA carboxylase 1 (ACACA)

References:
PMID 1607358, PMID 8584017, PMID 14702039, PMID 12189492, PMID 7892212